1816684.3 (emmamglass/ProbioticsAndWomensHealth): Porphyrin and chlorophyll metabolism
Organism: Corynebacterium pacaense
44 reactions and 43 genes.
The model file names no subsystems; reactions are grouped by the subsystem or pathway that their identifiers have in BiGG, VMH, KEGG or MetaCyc, so a group may be only a fragment of its pathway.
Gene identifiers with a prefix, such as bpl:BURPS1106A_1037, appear to be sequence matches in KEGG and can belong to other species.

1. CobT (rxn38087_c), EC 2.4.2.21
   Dimethylbenzimidazole + Nicotinate ribonucleotide <=> H+ + Niacin + alpha-Ribazole 5'-phosphate  (cytosol)
   Genes: bpl:BURPS1106A_1037 or cef:CE2092 or bpsa:BBU_1201

2. alpha-ribazole 5-phosphate phosphatase (rxn03150_c), EC 3.1.3.73
   alpha-Ribazole 5'-phosphate + H2O => alpha-Ribazole + Phosphate  (cytosol)
   Genes: tsm:ASU32_15100 or cgt:cgR_2112

3. Cobs (rxn19322_c), EC 2.7.8.26
   alpha-Ribazole + Adenosylcobinamide-GDP <=> H+ + GMP + Calomide  (cytosol)
   Genes: cef:CE2093

4. Atp:Cob(I)Alamin Co-Beta-Adenosyltransferase (rxn08194_c), EC 2.5.1.17
   Cbl + ATP <=> Calomide + Triphosphate  (cytosol)
   Genes: cgt:cgR_2463 or cuj:CUL131002_1390c

5. ATP:cobinamide Cobeta-adenosyltransferase (rxn05029_c), EC 2.5.1.17
   Cobinamide + ATP <=> Triphosphate + Adenosyl cobinamide  (cytosol)
   Genes: cgt:cgR_2463 or cuj:CUL131002_1390c

6. ATP:cob(I)yrinic acid-a,c-diamide Cobeta-adenosyltransferase (rxn03535_c), EC 2.5.1.17
   Cob(I)yrinate diamide + ATP <=> Adenosyl cobyrinate diamide + Triphosphate  (cytosol)
   Genes: cgt:cgR_2463 or cuj:CUL131002_1390c

7. adenosylcobyric acid synthase (glutamine-hydrolysing) (rxn03540_c), EC 6.3.5.10
   4 H2O + 4 ATP + 4 L-Glutamine + Adenosyl cobyrinate diamide <=> Adenosylcobyric acid + 4 ADP + 4 Phosphate + 4 L-Glutamate + 4 H+  (cytosol)
   Genes: cef:CE1900 or gem:GM21_3605

8. Cobyrinate:L-Glutamine Amido-Ligase (Adp-Forming) (rxn06979_c), EC 6.3.5.11
   Cobyrinate + 2 H2O + 2 ATP + 2 L-Glutamine <=> Cob(II)yrinate diamide + 2 ADP + 2 Phosphate + 2 L-Glutamate + 2 H+  (cytosol)
   Genes: cun:Cul210932_1468

9. rxn06887 (rxn06887_c), EC 6.3.5.9
   Hydrogenobyrinate + 2 H2O + 2 ATP + 2 L-Glutamine <=> Hydrogenobyrinate diamide + 2 ADP + 2 Phosphate + 2 L-Glutamate + 2 H+  (cytosol)
   Genes: cun:Cul210932_1468

10. Hydrogenobyrinic-Acid-A,C-Diamide:Cobalt Cobalt-Ligase (Adp-Forming) (rxn10476_c), EC 6.6.1.2
   Co2+ + H2O + ATP + Hydrogenobyrinate diamide <=> ADP + Phosphate + 5 H+ + Cob(II)yrinate diamide  (cytosol)
   Genes: cvt:B843_06955

11. Adenosylcobinamide-Phosphate Synthase (rxn24142_c), EC 6.3.1.10
   (R)-1-Aminopropan-2-yl phosphate + Adenosylcobyric acid + ATP <=> Adenosyl cobinamide phosphate + ADP + Phosphate + H+  (cytosol)
   Genes: cef:CE2140

12. rxn04413 (rxn04413_c), EC 2.7.1.156
   GTP + Adenosyl cobinamide <=> GDP + H+ + Adenosyl cobinamide phosphate  (cytosol)
   Genes: cef:CE2091

13. Adenosyl cobinamide phosphate guanyltransferase (rxn03537_c), EC 2.7.7.62
   GTP + Adenosyl cobinamide phosphate <=> Adenosylcobinamide-GDP + PPi  (cytosol)
   Genes: cef:CE2091

14. Adenosyl cobinamide kinase (rxn03536_c), EC 2.7.1.156
   Adenosyl cobinamide + ATP <=> Adenosyl cobinamide phosphate + ADP + H+  (cytosol)
   Genes: cef:CE2091

15. adenosylcobyric acid:(R)-1-aminopropan-2-ol ligase (ADP-forming) (rxn05054_c), EC 6.3.1.10
   1-Aminopropan-2-ol + ATP + Adenosylcobyric acid <=> Adenosyl cobinamide + ADP + Phosphate + H+  (cytosol)
   Genes: cef:CE2140

16. Bilirubin:oxygen oxidoreductase (rxn01724_c), EC 1.3.3.5
   2 Bilirubin + O2 => 2 Biliverdin + 2 H2O  (cytosol)
   Genes: pue:FV140_01735

17. precorrin-6Y:NADP+ oxidoreductase (rxn03492_c), EC 1.3.1.54
   Precorrin 6B + NADP <=> Precorrin 6A + NADPH + H+  (cytosol)
   Genes: cmv:CMUST_07955

18. Precorrin 5 <=> Precorrin 6X (rxn03534_c), EC 2.1.1.152
   Precorrin 5 + H2O + S-Adenosyl-L-methionine <=> Precorrin 6A + S-Adenosyl-homocysteine + Acetate + 2 H+  (cytosol)
   Genes: cvt:B843_04335 or mbry:B1812_16085

19. Uroporphyrinogen Methyltransferase (rxn35413_c), EC 2.1.1.107
   2 S-Adenosyl-L-methionine + UroporphyrinogenIII <=> 2 S-Adenosyl-homocysteine + Precorrin 2 + H+  (cytosol)
   Genes: cef:CE1892 or cgt:cgR_0499

20. S-Adenosyl-L-Methionine:1-Precorrin-6Y C5,15-Methyltransferase (C-12-Decarboxylating) (rxn03491_c), EC 2.1.1.132
   Precorrin 6B + 2 S-Adenosyl-L-methionine <=> Precorrin 8 + CO2 + 2 S-Adenosyl-homocysteine + 2 H+  (cytosol)
   Genes: cef:CE1611

21. S-Adenosyl-L-methionine:precorrin-3B C17-methyltransferase (rxn03513_c), EC 2.1.1.131
   Precorrin 3B + S-Adenosyl-L-methionine <=> Precorrin 4 + S-Adenosyl-homocysteine + 2 H+  (cytosol)
   Genes: cuj:CUL131002_1119

22. precorrin-3B C17-methyltransferase (rxn04047_c), EC 2.1.1.131
   Cobalt-precorrin 3 + S-Adenosyl-L-methionine <=> Cobalt-precorrin 4 + S-Adenosyl-homocysteine + H+  (cytosol)
   Genes: cuj:CUL131002_1119

23. S-Adenosyl-L-methionine:precorrin-4 C20-methyltransferase (rxn02775_c), EC 2.1.1.130
   S-Adenosyl-L-methionine + Precorrin 2 <=> Precorrin 3A + S-Adenosyl-homocysteine + H+  (cytosol)
   Genes: cuj:CUL131002_1119

24. S-adenosyl-L-methionine:cobalt-factor-II C20-methyltransferase (rxn14270_c), EC 2.1.1.151
   Cobalt-precorrin 2 + S-Adenosyl-L-methionine <=> Cobalt-factor III + S-Adenosyl-homocysteine + H+  (cytosol)
   Genes: cuj:CUL131002_1119

25. S-adenosyl-L-methionine:precorrin-4 C11 methyltransferase (rxn03514_c), EC 2.1.1.133
   S-Adenosyl-L-methionine + Precorrin 4 <=> Precorrin 5 + S-Adenosyl-homocysteine + H+  (cytosol)
   Genes: cku:UL82_05135

26. Precorrin-4 C11-Methyltransferase (rxn30072_c), EC 2.1.1.133
   S-Adenosyl-L-methionine + Cobalt-precorrin 4 <=> Cobalt-precorrin 5 + S-Adenosyl-homocysteine  (cytosol)
   Genes: cku:UL82_05135

27. S-Adenosyl-L-Methionine:Cobalt-Precorrin-5B (C1)-Methyltransferase (rxn07587_c), EC 2.1.1.195
   Cobalt-precorrin 5B + S-Adenosyl-L-methionine <=> S-Adenosyl-homocysteine + H+ + Cobalt-precorrin 6  (cytosol)
   Genes: fpr:FP2_02770 or pth:PTH_0951 or fpra:CG447_11805

28. precorrin-6A reductase (rxn04050_c), EC 1.3.1.54
   Cobalt-precorrin 6 + NADPH + 2 H+ <=> Cobalt-precorrin 6B + NADP  (cytosol)
   Genes: cmv:CMUST_07955

29. precorrin-3A,NADH:oxygen oxidoreductase (20-hydroxylating) (rxn03532_c), EC 1.14.13.83
   Precorrin 3A + NADH + O2 + 2 H+ <=> Precorrin 3B + H2O + NAD  (cytosol)
   Genes: cdip:ERS451417_01231

30. Precorrin 8X 11,12-methylmutase (rxn03512_c), EC 5.4.1.2, 5.4.99.61
   3 H+ + Precorrin 8 <=> Hydrogenobyrinate  (cytosol)
   Genes: cpg:CP316_05305

31. Ferroxidase, Iron Ii:Oxygen Oxidoreductase (rxn31826_c), EC 1.16.3.1
   O2 + 4 H+ + 4 Fe2+ <=> 4 fe3 + 2 H2O  (cytosol)
   Genes: opr:Ocepr_1968

32. Anaerobic Cobalt Chelatase (rxn37661_c), EC 4.99.1.3
   Sirohydrochlorin + Co2+ <=> 2 H+ + Cobalt-precorrin 2  (cytosol)
   Genes: kal:KALB_1452 or cdx:CDES_12595

33. precorrin-8X methylmutase (rxn04052_c), EC 5.4.1.2, 5.4.99.60
   Cobalt-precorrin 8 <=> H+ + Cobyrinate  (cytosol)
   Genes: cpg:CP316_05305

34. RXN-10642 (rxn35415_c), EC 4.1.1.37
   UroporphyrinogenI + 4 H+ => CoproporphyrinogenI + 4 CO2  (cytosol)
   Genes: ccn:H924_01880

35. (S)-4-Amino-5-oxopentanoate 4,5-aminomutase (rxn38136_c), EC 5.4.3.8
   L-Glutamate1-semialdehyde <=> 5-Aminolevulinate  (cytosol)
   Genes: cgs:C624_02545

36. 5-Aminolevulinate hydro-lyase(adding 5-aminolevulinate and (rxn28081_c), EC 4.2.1.24
   2 5-Aminolevulinate => Porphobilinogen + 2 H2O + H+  (cytosol)
   Genes: cef:CE0453

37. (4-[2-carboxyethyl]-3-[carboxymethyl]pyrrol-2-yl)methyltransferase (hydrolysing) (rxn30743_c), EC 2.5.1.61, 4.3.1.8
   H2O + 4 Porphobilinogen => 4 NH3 + Hydroxymethylbilane  (cytosol)
   Genes: ccn:H924_01825

38. Hydroxymethylbilane hydro-lyase(cyclizing) (rxn31104_c), EC 4.2.1.75
   Hydroxymethylbilane <=> H2O + UroporphyrinogenIII  (cytosol)
   Genes: cgt:cgR_0499

39. Uroporphyrinogen Iii Decarboxylase (rxn27432_c), EC 4.1.1.37
   4 H+ + UroporphyrinogenIII => 4 CO2 + CoproporphyrinogenIII  (cytosol)
   Genes: ccn:H924_01880

40. Coproporphyrinogen-Iii:S-Adenosyl-L-Methionine Oxidoreductase(Decarboxylating) (rxn32318_c), EC 1.3.98.3, 1.3.99.22
   CoproporphyrinogenIII + 2 S-Adenosyl-L-methionine <=> ProtoporphyrinogenIX + 2 5'-Deoxyadenosine + 2 CO2 + 2 L-Methionine  (cytosol)
   Genes: sti:Sthe_2394

41. Protoporphyrinogen Oxidase (Ppox) (rxn31241_c), EC 1.3.3.4
   3 O2 + 2 ProtoporphyrinogenIX <=> 6 H2O + 2 Protoporphyrin  (cytosol)
   Genes: lxx:Lxx01060 or cef:CE0459

42. FCLT (rxn30378_c), EC 4.99.1.1
   Protoporphyrin + Fe2+ <=> Heme + 2 H+  (cytosol)
   Genes: cgt:cgR_1595 or amy:ADJ76_01665

43. Heme O Biosynthesis (rxn38143_c), EC 2.5.1.-
   H2O + Heme + Farnesyldiphosphate <=> hemeO + PPi + H+  (cytosol)
   Genes: ccjz:ccrud_07605

44. Magnesium-protoporphyrin IX chelatase (rxn38539_c), EC 6.6.1.1
   Mg + H2O + ATP + Protoporphyrin <=> Mg-protoporphyrin IX + ADP + Phosphate + 3 H+  (cytosol)
   Genes: nno:NONO_c55210 or cef:CE1891

Genes: cef:CE1892, cgt:cgR_0499, cvt:B843_04335, mbry:B1812_16085, cdip:ERS451417_01231, tsm:ASU32_15100, cgt:cgR_2112, cef:CE0453, bpl:BURPS1106A_1037, cef:CE2092, bpsa:BBU_1201, pue:FV140_01735, cmv:CMUST_07955, sti:Sthe_2394, cun:Cul210932_1468, cef:CE2140, cef:CE1611, cvt:B843_06955, cgt:cgR_2463, cuj:CUL131002_1390c, cuj:CUL131002_1119, cku:UL82_05135, cgt:cgR_1595, amy:ADJ76_01665, lxx:Lxx01060, cef:CE0459, opr:Ocepr_1968, nno:NONO_c55210, cef:CE1891, kal:KALB_1452, cdx:CDES_12595, fpr:FP2_02770, pth:PTH_0951, fpra:CG447_11805, cpg:CP316_05305, cef:CE2091, cef:CE1900, gem:GM21_3605, cef:CE2093, ccn:H924_01880, ccjz:ccrud_07605, cgs:C624_02545, ccn:H924_01825